EMBL GEMs Vibrio coralliilyticus OCN014: Threonine and Lysine Metabolism
Organism: Vibrio coralliilyticus OCN014
13 reactions and 21 genes.
The model file names no subsystems; reactions are grouped by the subsystem or pathway that their identifiers have in BiGG, VMH, KEGG or MetaCyc, so a group may be only a fragment of its pathway.

1. Aspartate kinase (ASPK), EC 2.7.2.4
   L-Aspartate + ATP ⇌ 4-Phospho-L-aspartate + ADP  (cytosol)
   Genes: WP_021456350.1 or WP_038509416.1 or WP_038513606.1 or WP_038513931.1 or WP_040122532.1

2. Aspartate-semialdehyde dehydrogenase (ASAD), EC 1.2.1.11
   L-Aspartate 4-semialdehyde + NADP+ + Phosphate ⇌ 4-Phospho-L-aspartate + H+ + NADPH  (cytosol)
   Genes: asd [WP_038156112_1] or WP_038161116.1

3. L-allo-threonine dehydrogenase (ATHRDHr), EC 1.1.1.381
   L-Allo-threonine + NADP+ ⇌ L-2-Amino-3-oxobutanoate + H+ + NADPH  (cytosol)
   Genes: P6988_RS22155 [WP_019274271_1]

4. Homoserine dehydrogenase (NADPH) (HSDy), EC 1.1.1.3
   L-Homoserine + NADP+ ⇌ L-Aspartate 4-semialdehyde + H+ + NADPH  (cytosol)
   Genes: WP_021456350.1 or WP_038513931.1

5. Dihydrodipicolinate synthase (DHDPS)
   L-Aspartate 4-semialdehyde + Pyruvate → 2,3-Dihydrodipicolinate + H+ + 2 H2O  (cytosol)
   Genes: dapA [WP_006963083_1] or WP_019275367.1

6. Dihydrodipicolinate reductase (NADPH) (DHDPRy), EC 1.3.1.26
   2,3-Dihydrodipicolinate + H+ + NADPH → NADP+ + 2,3,4,5-Tetrahydrodipicolinate  (cytosol)
   Genes: WP_006957988.1

7. Tetrahydrodipicolinate succinylase (THDPS), EC 2.3.1.117
   H2O + Succinyl-CoA + 2,3,4,5-Tetrahydrodipicolinate → CoA + N-Succinyl-2-L-amino-6-oxoheptanedioate  (cytosol)
   Genes: WP_038511989.1 or WP_038513281.1

8. Succinyldiaminopimelate transaminase (SDPTA), EC 2.6.1.17
   2-Oxoglutarate + N-Succinyl-LL-2,6-diaminoheptanedioate ⇌ L-Glutamate + N-Succinyl-2-L-amino-6-oxoheptanedioate  (cytosol)
   Genes: WP_038512199.1 or WP_038513793.1

9. Homoserine kinase (HSK), EC 2.7.1.39
   ATP + L-Homoserine → ADP + H+ + O-Phospho-L-homoserine  (cytosol)
   Genes: WP_038513485.1

10. Threonine synthase (THRS), EC 4.2.3.1
   H2O + O-Phospho-L-homoserine → Phosphate + L-Threonine  (cytosol)
   Genes: WP_038513482.1

11. Succinyl-diaminopimelate desuccinylase (SDPDS), EC 3.5.1.18
   H2O + N-Succinyl-LL-2,6-diaminoheptanedioate → LL-2,6-Diaminoheptanedioate + Succinate  (cytosol)
   Genes: WP_038513072.1 or WP_040122527.1

12. Diaminopimelate epimerase (DAPE), EC 5.1.1.7
   LL-2,6-Diaminoheptanedioate ⇌ Meso-2,6-Diaminoheptanedioate  (cytosol)
   Genes: WP_038514456.1

13. Diaminopimelate decarboxylase (DAPDC), EC 4.1.1.20
   Meso-2,6-Diaminoheptanedioate + H+ → CO2 + L-Lysine  (cytosol)
   Genes: WP_021458642.1